Pyrimidine catabolism in Collinsella aerofaciens ERR1203940
Subsystem of AGORA2 Collinsella aerofaciens ERR1203940, a genome-scale metabolic model of Collinsella aerofaciens ERR1203940, version 2.01. It holds 4 reactions and 3 genes.

1. DCMP Deaminase, EC 3.5.4.12
   dCMP + Water + proton <=> dUMP + Ammonium  (cytosol)
   Genes: ERR1203940.contigs.RAST.CDS.1549
   Rhea 22927; KEGG R01663; MetaNetX MNXR97185

2. Dihydropyrimidinase (5, 6-Dihydrouracil), EC 3.5.2.2
   5,6-dihydrouracil + Water => N-carbamoyl-beta-alaninate + proton  (cytosol)
   Genes: ERR1203940.contigs.RAST.CDS.342
   Rhea 16124; KEGG R02269; MetaNetX MNXR97432

3. Dihydropyrimidinase (Dihydrothymine), EC 3.5.2.2
   5,6-dihydrothymine + Water => 3-Ureidoisobutyrate + proton  (cytosol)
   Genes: ERR1203940.contigs.RAST.CDS.342
   MetaNetX MNXR97433

4. DUTP Diphosphatase, EC 3.6.1.-, 3.6.1.23, 3.6.1.9
   dUTP + Water => dUMP + proton + Diphosphate  (cytosol)
   Genes: ERR1203940.contigs.RAST.CDS.1209
   Rhea 10251; KEGG R02100; MetaNetX MNXR97822

Genes: ERR1203940.contigs.RAST.CDS.1549, ERR1203940.contigs.RAST.CDS.342, ERR1203940.contigs.RAST.CDS.1209